# Styrene degradation - Comamonas flocculans
KEGG pathway cof00643
Organism: Comamonas flocculans (Prokaryotes > Bacteria > Betaproteobacteria > Comamonas)
Genes are placed on KEGG's reference pathway by orthology. The organism may not use every step.
Class: Metabolism > Xenobiotics biodegradation and metabolism

## Reactions
- Homogentisate => 4-Maleylacetoacetate. Homogentisate + Oxygen <=> 4-Maleylacetoacetate (R02519, EC 1.13.11.5). Catalysed by homogentisate 1,2-dioxygenase: FOZ74_13235, FOZ74_14980.
- 4-Fumarylacetoacetate => Fumarate + Acetoacetate. Acetoacetate + Fumarate <=> 4-Fumarylacetoacetate + H2O (R01364, EC 3.7.1.2). Catalysed by fumarylacetoacetase: fahA (FOZ74_07300); fumarylacetoacetate (FAA) hydrolase: FOZ74_06110.
- 3-Vinylcatechol => 2-Hydroxy-6-oxoocta-2,4,7-trienoate. 3-Vinylcatechol + Oxygen <=> 2-Hydroxy-6-oxoocta-2,4,7-trienoate (R05404, EC 1.13.11.2). Catalysed by catechol 2,3-dioxygenase: FOZ74_08285.
- 2-Hydroxy-6-oxoocta-2,4,7-trienoate => Acrylic acid + 2-Hydroxy-2,4-pentadienoate. 2-Hydroxy-6-oxoocta-2,4,7-trienoate + H2O <=> 2-Hydroxy-2,4-pentadienoate + Acrylic acid (R05362, EC 3.7.1.9). Catalysed by 2-hydroxymuconate-semialdehyde hydrolase: FOZ74_08300.
